L-phenylalanine biosynthesis in Vibrio anguillarum

Class: Amino-acid biosynthesis. Proteins placed by automatic annotation (unreviewed entries).

Sub-pathway: phenylpyruvate from prephenate
Step 1 of 1: prephenate dehydratase (EC 4.2.1.51); chorismate mutase (EC 5.4.99.5). Genes: pheA (DYL72_11065, A0A191W1W1)
  prephenate + H(+) = 3-phenylpyruvate + CO2 + H2O [RHEA:21648]
  chorismate = prephenate [RHEA:13897]
